L-valine biosynthesis in Shewanella woodyi ATCC 51908

Class: Amino-acid biosynthesis. Proteins placed by automatic annotation (unreviewed entries).

Sub-pathway: L-valine from pyruvate
Step 1 of 4: acetolactate synthase (EC 2.2.1.6). Genes: Swoo_0442 (B1KQ85), Swoo_1954 (B1KQJ9), Swoo_1955 (B1KQK0)
  2 pyruvate + H(+) = (2S)-2-acetolactate + CO2 [RHEA:25249]
Step 2 of 4: ketol-acid reductoisomerase (NADP(+)) (EC 1.1.1.86); ketol-acid reductoisomerase [NAD(P)(+)] (EC 1.1.1.383). Genes: Swoo_0441 (B1KQ84)
  (2R)-2,3-dihydroxy-3-methylbutanoate + NADP(+) = (2S)-2-acetolactate + NADPH + H(+) [RHEA:22068]
Step 4 of 4: branched-chain-amino-acid transaminase (EC 2.6.1.42). Genes: Swoo_0406 (B1KPD5), ilvE (Swoo_0444, B1KQ87)
  L-isoleucine + 2-oxoglutarate = (S)-3-methyl-2-oxopentanoate + L-glutamate [RHEA:24801]
  L-valine + 2-oxoglutarate = 3-methyl-2-oxobutanoate + L-glutamate [RHEA:24813]
  L-leucine + 2-oxoglutarate = 4-methyl-2-oxopentanoate + L-glutamate [RHEA:18321]
